beta-Lactam resistance - Parazoarcus communis
KEGG pathway acom01501
Organism: Parazoarcus communis (Prokaryotes > Bacteria > Betaproteobacteria > Parazoarcus)
Genes are placed on KEGG's reference pathway by orthology. The organism may not use every step.
Class: Human Diseases > Drug resistance: antimicrobial

Interactions and regulation (reference wiring, genes placed by orthology):
  beta-Lactam antibiotics inhibits CEW83_12505 [mrcA], mrdA, CEW83_18390 [ftsI] and the complex of CEW83_10205 [acrB]/CEW83_11675 [acrB]/CEW83_13830 [acrB] + CEW83_10210 [acrA]/CEW83_11680 [acrA]/CEW83_13835 [acrA] + CEW83_12195 [tolC]/CEW83_13825 [oprM]/CEW83_18190 [oprM].
  beta-Lactam antibiotics indirectly activates CEW83_13970 [ampG].
  CEW83_13970 [ampG] indirectly activates CEW83_04225 [nagZ].

Genes:
  CEW83_13970: AmpG family muropeptide MFS transporter [K08218]
  CEW83_04225: beta-N-acetylhexosaminidase [K01207; EC 3.2.1.52]
  CEW83_10210: efflux transporter periplasmic adaptor subunit [K03585]
  CEW83_11680: efflux transporter periplasmic adaptor subunit [K03585]
  CEW83_13835: efflux transporter periplasmic adaptor subunit [K03585]
  CEW83_10205: multidrug transporter AcrB [K18138]
  CEW83_11675: multidrug transporter AcrB [K18138]
  CEW83_13830: hydrophobe/amphiphile efflux-1 family RND transporter [K18138]
  CEW83_13825: multidrug transporter [K18139]
  CEW83_18190: hypothetical protein [K18139]
  CEW83_12195: channel protein TolC [K12340]
  CEW83_12505: penicillin-binding protein [K05366; EC 2.4.99.28, 3.4.16.4]
  mrdA (CEW83_15210): penicillin-binding protein 2 [K05515; EC 3.4.16.4]
  CEW83_18390: cell division protein [K03587; EC 3.4.16.4]
